UDP-N-acetyl-alpha-D-glucosamine biosynthesis in Nitrincola nitratireducens

Class: Nucleotide-sugar biosynthesis. Proteins placed by automatic annotation (unreviewed entries).

Sub-pathway: UDP-N-acetyl-alpha-D-glucosamine from N-acetyl-alpha-D-glucosamine 1-phosphate
Step 1 of 1: UDP-N-acetylglucosamine diphosphorylase (EC 2.7.7.23); glucosamine-1-phosphate N-acetyltransferase (EC 2.3.1.157). Genes: glmU_2 (D791_03045, W9V1P5)
  N-acetyl-alpha-D-glucosamine 1-phosphate + UTP + H(+) = UDP-N-acetyl-alpha-D-glucosamine + diphosphate [RHEA:13509]
  alpha-D-glucosamine 1-phosphate + acetyl-CoA = N-acetyl-alpha-D-glucosamine 1-phosphate + CoA + H(+) [RHEA:13725]
